(R)-pantothenate biosynthesis in Rubrobacter taiwanensis

Class: Cofactor biosynthesis. Proteins placed by automatic annotation (unreviewed entries).

Sub-pathway: (R)-pantoate from 3-methyl-2-oxobutanoate
Step 1 of 2: 3-methyl-2-oxobutanoate hydroxymethyltransferase (EC 2.1.2.11). Genes: panB (E0L93_14435, A0A4R1BAD2)
  (6R)-5,10-methylene-5,6,7,8-tetrahydrofolate + 3-methyl-2-oxobutanoate + H2O = 2-dehydropantoate + (6S)-5,6,7,8-tetrahydrofolate [RHEA:11824]

Sub-pathway: (R)-pantothenate from (R)-pantoate and beta-alanine
Step 1 of 1: pantoate--beta-alanine ligase (AMP-forming) (EC 6.3.2.1). Genes: panC (E0L93_12600, A0A4R1BET5)
  (R)-pantoate + beta-alanine + ATP = (R)-pantothenate + AMP + diphosphate + H(+) [RHEA:10912]
